Organism: Setaria viridis
Source: MapMan bin assignment (PLAZA 5.0)

Genes assigned to this bin (2):
- LOC117838633 (microtubule-associated protein RP/EB family member 1C)
- LOC117862576 (microtubule-associated protein RP/EB family member 1A)

MapMan bin: Cytoskeleton organisation > microtubular network > microtubule dynamics > microtubule (MT) plus-end-tracking > MT plus-end-tracking protein (EB1)
Identifier: 20.1.5.1.1
Parent bin: Cytoskeleton organisation > microtubular network > microtubule dynamics > microtubule (MT) plus-end-tracking
